Propanoate metabolism - Mastomys coucha (southern multimammate mouse)
KEGG pathway mcoc00640
Organism: Mastomys coucha (southern multimammate mouse) (Eukaryotes > Animals > Mammals > Rodents)
The steps and any description are KEGG's general ones. This genome's genes are matched to them by orthology.
Class: Metabolism > Carbohydrate metabolism

[Propanoyl-CoA metabolism, propanoyl-CoA => succinyl-CoA (module M00741, complete in this genome)]
Step 1: Propanoyl-CoA => (S)-Methylmalonyl-CoA. ATP + Propanoyl-CoA + HCO3- <=> ADP + Orthophosphate + (S)-Methylmalonyl-CoA (R01859, EC 6.4.1.3). Catalysed by propionyl-CoA carboxylase alpha subunit: Pcca (116084663); propionyl-CoA carboxylase beta subunit: Pccb (116072928).
Step 2: (S)-Methylmalonyl-CoA <=> (R)-Methylmalonyl-CoA. (R)-Methylmalonyl-CoA <=> (S)-Methylmalonyl-CoA (R02765, EC 5.1.99.1). Catalysed by methylmalonyl-CoA/ethylmalonyl-CoA epimerase: Mcee (116102338).
Step 3: (R)-Methylmalonyl-CoA <=> Succinyl-CoA (R00833, EC 5.4.99.2). Catalysed by methylmalonyl-CoA mutase: Mmut (116074498).

[Malonate semialdehyde pathway, propanoyl-CoA => acetyl-CoA (module M00013, partly present)]
Step 1: Propanoyl-CoA <=> Propenoyl-CoA. Electron-transferring flavoprotein + Propanoyl-CoA <=> Reduced electron-transferring flavoprotein + Propenoyl-CoA (R04432, EC 1.3.8.1). Catalysed by butyryl-CoA dehydrogenase: Acads (116068240). Alternatively: Propanoyl-CoA + Oxygen <=> Propenoyl-CoA + Hydrogen peroxide (R12356, EC 1.3.3.6). Catalysed by acyl-CoA oxidase: Acox3 (116070309), Acox1 (116077322).
Step 2: Propenoyl-CoA <=> 3-Hydroxypropionyl-CoA. 3-Hydroxypropionyl-CoA <=> Propenoyl-CoA + H2O (R03045, EC 4.2.1.17). Catalysed by enoyl-CoA hydratase: Echs1 (116103173); enoyl-CoA hydratase / 3-hydroxyacyl-CoA dehydrogenase / 3,2-trans-enoyl-CoA isomerase: Ehhadh (116085740); enoyl-CoA hydratase / long-chain 3-hydroxyacyl-CoA dehydrogenase: Hadha (116080906).
Step 3: 3-Hydroxypropionyl-CoA => 3-Hydroxypropanoate. 3-Hydroxypropanoate + CoA <=> 3-Hydroxypropionyl-CoA + H2O (R03158, EC 3.1.2.4). Catalysed by 3-hydroxyisobutyryl-CoA hydrolase: Hibch (116088400).
Step 4: 3-Hydroxypropanoate <=> 3-Oxopropanoate. Reaction R01608. No gene is listed for this step.
Step 5: 3-Oxopropanoate => Acetyl-CoA. 3-Oxopropanoate + CoA + NAD+ <=> Acetyl-CoA + CO2 + NADH + H+ (R00705, EC 1.2.1.18, 1.2.1.27). Catalysed by malonate-semialdehyde dehydrogenase (acetylating) / methylmalonate-semialdehyde dehydrogenase: Aldh6a1 (116079565). Alternatively: 3-Oxopropanoate + CoA + NADP+ <=> Acetyl-CoA + CO2 + NADPH + H+ (R00706, EC 1.2.1.18). Catalysed by malonate-semialdehyde dehydrogenase (acetylating) / methylmalonate-semialdehyde dehydrogenase: Aldh6a1.

[Further reactions]
- Propanoyl-CoA <=> Propionyladenylate. Propionyladenylate + CoA <=> AMP + Propanoyl-CoA (R00926, EC 6.2.1.1, 6.2.1.17). Catalysed by acetyl-CoA synthetase: Acss1 (116091131), Acss2 (116091237); propionyl-CoA synthetase: Acss3 (116075655).
- Propionyladenylate <=> Propanoate. ATP + Propanoate <=> Diphosphate + Propionyladenylate (R01354, EC 6.2.1.1, 6.2.1.17). Catalysed by acetyl-CoA synthetase: Acss1, Acss2; propionyl-CoA synthetase: Acss3.
- Thiamin diphosphate + 2-Oxobutanoate => 2-(alpha-Hydroxypropyl)thiamine diphosphate. 2-Oxobutanoate + Thiamin diphosphate <=> 2-(alpha-Hydroxypropyl)thiamine diphosphate + CO2 (R10996, EC 1.2.4.4). Catalysed by 2-oxoisovalerate dehydrogenase E1 component subunit alpha: Bckdha (116101851); 2-oxoisovalerate dehydrogenase E1 component subunit beta: Bckdhb (116073952).
- 2-(alpha-Hydroxypropyl)thiamine diphosphate + Enzyme N6-(lipoyl)lysine <=> Enzyme N6-(S-propyldihydrolipoyl)lysine + Thiamin diphosphate (R10997, EC 1.2.4.4). Catalysed by 2-oxoisovalerate dehydrogenase E1 component subunit alpha: Bckdha; 2-oxoisovalerate dehydrogenase E1 component subunit beta: Bckdhb.
- Enzyme N6-(S-propyldihydrolipoyl)lysine => Enzyme N6-(dihydrolipoyl)lysine + Propanoyl-CoA. Propanoyl-CoA + Enzyme N6-(dihydrolipoyl)lysine <=> CoA + Enzyme N6-(S-propyldihydrolipoyl)lysine (R10998, EC 2.3.1.168). Catalysed by 2-oxoisovalerate dehydrogenase E2 component (dihydrolipoyl transacylase): Dbt (116093680).
- Enzyme N6-(dihydrolipoyl)lysine => Enzyme N6-(lipoyl)lysine. Enzyme N6-(dihydrolipoyl)lysine + NAD+ <=> Enzyme N6-(lipoyl)lysine + NADH + H+ (R07618, EC 1.8.1.4). Catalysed by dihydrolipoyl dehydrogenase: Dld (116080789).
- beta-Alanine <=> 3-Oxopropanoate. beta-Alanine + 2-Oxoglutarate <=> 3-Oxopropanoate + L-Glutamate (R00908, EC 2.6.1.19). Catalysed by 4-aminobutyrate aminotransferase / (S)-3-amino-2-methylpropionate transaminase: Abat (116084818).
- Acetyl-CoA => Malonyl-CoA. ATP + Acetyl-CoA + HCO3- <=> ADP + Orthophosphate + Malonyl-CoA (R00742, EC 6.4.1.2). Catalysed by acetyl-CoA carboxylase / biotin carboxylase 2: Acacb (116068218); acetyl-CoA carboxylase / biotin carboxylase 1: Acaca (116076883).
- Malonyl-CoA => Acetyl-CoA. Malonyl-CoA <=> Acetyl-CoA + CO2 (R00233, EC 4.1.1.9). Catalysed by malonyl-CoA decarboxylase: Mlycd (116070265).
- (S)-Methylmalonyl-CoA => Propanoyl-CoA. (S)-Methylmalonyl-CoA <=> Propanoyl-CoA + CO2 (R00923, EC 4.1.1.-). Catalysed by ethylmalonyl-CoA/methylmalonyl-CoA decarboxylase: Echdc1 (116097870).
- (S)-Methylmalonate semialdehyde => Propanoyl-CoA. (S)-Methylmalonate semialdehyde + CoA + NAD+ <=> Propanoyl-CoA + CO2 + NADH + H+ (R00935, EC 1.2.1.27). Catalysed by malonate-semialdehyde dehydrogenase (acetylating) / methylmalonate-semialdehyde dehydrogenase: Aldh6a1.
- Succinate <=> Succinyl-CoA. GTP + Succinate + CoA <=> GDP + Orthophosphate + Succinyl-CoA (R00432, EC 6.2.1.4). Catalysed by succinyl-CoA synthetase alpha subunit: Suclg1 (116099098); succinyl-CoA synthetase beta subunit: Sucla2 (116084362), Suclg2 (116099303).
- 2-Hydroxybutanoic acid <=> 2-Oxobutanoate. 2-Hydroxybutanoic acid + NAD+ <=> 2-Oxobutanoate + NADH + H+ (R01000, EC 1.1.1.27). Catalysed by L-lactate dehydrogenase: Tmem242 (116077221), 116081783, 116088085, Ldhb (116099763), 116101223, 116102253.

[Modules complete in this genome]
- Propanoyl-CoA metabolism, propanoyl-CoA => succinyl-CoA (M00741)
